Organism: Eragrostis curvula
Source: MapMan bin assignment (PLAZA 5.0)

Genes assigned to this bin (17):
EJB05_06588, EJB05_10726, EJB05_24148, EJB05_25365, EJB05_30177, EJB05_31813, EJB05_31814, EJB05_31815, EJB05_31837, EJB05_31841, EJB05_32769, EJB05_32776, EJB05_32793, EJB05_32891, EJB05_33774, EJB05_42457, EJB05_51332

MapMan bin: Protein homeostasis > ubiquitin-proteasome system > ubiquitin-fold protein conjugation > ubiquitin conjugation (ubiquitylation) > ubiquitin-ligase E3 activities > RING-domain E3 ligase activities > E3 ubiquitin ligase (SINA)
Identifier: 19.2.2.1.4.3.5
Parent bin: Protein homeostasis > ubiquitin-proteasome system > ubiquitin-fold protein conjugation > ubiquitin conjugation (ubiquitylation) > ubiquitin-ligase E3 activities > RING-domain E3 ligase activities
